Organism: Actinopolymorpha rutila. Proteins placed by automatic annotation (unreviewed entries).

Sub-pathway: (4-hydroxyphenyl)pyruvate from prephenate (NAD(+) route)
Step 1 of 1: prephenate dehydrogenase (EC 1.3.1.12). Genes: F4554_002990 (A0A852ZF70)
  prephenate + NAD(+) = 3-(4-hydroxyphenyl)pyruvate + CO2 + NADH [RHEA:13869]

Pathway: L-tyrosine biosynthesis (amino-acid biosynthesis) in Actinopolymorpha rutila.
